L-homocysteine biosynthesis in Allochromatium warmingii

Class: Amino-acid biosynthesis. Proteins placed by automatic annotation (unreviewed entries).

Sub-pathway: L-homocysteine from S-adenosyl-L-homocysteine
Step 1 of 1: adenosylhomocysteinase (EC 3.13.2.1). Genes: ahcY (SAMN05421644_10214, A0A1H3B434)
  S-adenosyl-L-homocysteine + H2O = L-homocysteine + adenosine [RHEA:21708]
